MapMan bin: Photosynthesis > calvin cycle > fructose 1,6-bisphosphate aldolase
Species: Citrus clementina
Database: MapMan bin assignment (PLAZA 5.0)
Identifier: 1.2.5
Parent bin: Photosynthesis > calvin cycle

Genes assigned to this bin (2):
- LOC18051089 (fructose-bisphosphate aldolase 3, chloroplastic)
- LOC18034756 (fructose-bisphosphate aldolase 1, chloroplastic)
